Chromatin organisation > histone chaperone activities
Micromonas commoda, MapMan bin assignment (PLAZA 5.0)

Identifier: 12.2
Parent bin: Chromatin organisation
Child terms with annotated genes: Chromatin organisation > histone chaperone activities > CAF1 histone chaperone complex (4); Chromatin organisation > histone chaperone activities > FACT histone chaperone complex (2); Chromatin organisation > histone chaperone activities > HIRA histone chaperone complex (4); Chromatin organisation > histone chaperone activities > histone chaperone (ASF1) (1); Chromatin organisation > histone chaperone activities > histone chaperone (NASP) (1); Chromatin organisation > histone chaperone activities > histone chaperone (NAP) (1)

Chromatin organisation > histone chaperone activities > CAF1 histone chaperone complex (4):
- MCO11G128
- MCO02G251
- MCO05G520
- MCO03G523

Chromatin organisation > histone chaperone activities > FACT histone chaperone complex (2):
MCO01G522, MCO12G387

Chromatin organisation > histone chaperone activities > HIRA histone chaperone complex (4):
MCO05G238 MCO11G429 MCO10G298 MCO11G428

Chromatin organisation > histone chaperone activities > histone chaperone (ASF1) (1):
- MCO03G069

Chromatin organisation > histone chaperone activities > histone chaperone (NASP) (1):
- MCO16G464

Chromatin organisation > histone chaperone activities > histone chaperone (NAP) (1):
MCO16G175
